Protoheme biosynthesis in Gordonia rhizosphera NBRC 16068

Class: Porphyrin-containing compound metabolism. Proteins placed by automatic annotation (unreviewed entries).

Member: coproporphyrinogen III oxidase (coproporphyrin-forming) (EC 1.3.3.15). Genes: hemG (GORHZ_162_00020, K6WZW0)
  coproporphyrinogen III + 3 O2 = coproporphyrin III + 3 H2O2 [RHEA:43436]
Member: coproporphyrin ferrochelatase (EC 4.99.1.9). Genes: hemH (GORHZ_227_00080, K6X3Y0)
  Fe-coproporphyrin III + 2 H(+) = coproporphyrin III + Fe(2+) [RHEA:49572]
